MapMan bin: Vesicle trafficking > retrograde trafficking > Coat protein I (COPI) coatomer machinery > coat protein complex > cargo adaptor F-subcomplex > subunit zeta
Species: Cucumis sativus
Database: MapMan bin assignment (MapMan store resource 536)
Identifier: 22.2.1.1.4.4
Parent bin: Vesicle trafficking > retrograde trafficking > Coat protein I (COPI) coatomer machinery > coat protein complex > cargo adaptor F-subcomplex

Genes assigned to this bin (2):
- csav3_1g032700
- csav3_6g051450
